L-proline degradation into L-glutamate in Shewanella maritima

Class: Amino-acid degradation. Proteins placed by automatic annotation (unreviewed entries).

Sub-pathway: L-glutamate from L-proline
Step 2 of 2: L-glutamate gamma-semialdehyde dehydrogenase (EC 1.2.1.88); proline dehydrogenase (EC 1.5.5.2). Genes: putA (EXU30_07480, A0A411PGG5)
  L-glutamate 5-semialdehyde + NAD(+) + H2O = L-glutamate + NADH + 2 H(+) [RHEA:30235]
  L-proline + a quinone = (S)-1-pyrroline-5-carboxylate + a quinol + H(+) [RHEA:23784]
